CDP-diacylglycerol biosynthesis in Fusarium oligoseptatum

Class: Phospholipid metabolism. Proteins placed by automatic annotation (unreviewed entries).

Sub-pathway: CDP-diacylglycerol from sn-glycerol 3-phosphate
Step 3 of 3: phosphatidate cytidylyltransferase (EC 2.7.7.41). Genes: CEP52_004974 (A0A428U125)
  a 1,2-diacyl-sn-glycero-3-phosphate + CTP + H(+) = a CDP-1,2-diacyl-sn-glycerol + diphosphate [RHEA:16229]

Not placed at a step:
Other members. Genes: CEP52_002150 (A0A428UF21)
